One subsystem of Path2Models BMID000000140482, a genome-scale metabolic model of Rickettsia slovaca (strain 13-B): 6 reactions and 8 genes.
The model assigns no subsystems; reactions are grouped by the KEGG pathway of their KEGG reaction, so a group may be only a fragment of its pathway. Arrows are two-way because the pipeline did not curate directions.

1. UDP-N-acetylmuramoyl-L-alanine:D-glutamate ligase(ADP-forming), EC 6.3.2.9
   H(+) + ADP + phosphate + UDP-N-acetylmuramoyl-L-alanyl-D-glutamate(4-) ⇌ UDP-N-acetylmuramoyl-L-alaninate(3-) + ATP + D-glutamate  (intracellular)
   Genes: murD [Rsl_652] or MetaCyc_GJCO_562_MONOMER
   KEGG R02783

2. glutamate racemase, EC 5.1.1.3
   L-glutamate ⇌ D-glutamate  (intracellular)
   KEGG R00260

3. UDP-N-acetylmuramate:L-alanine ligase (ADP-forming), EC 6.3.2.8
   H(+) + UDP-N-acetylmuramoyl-L-alaninate(3-) + ADP + phosphate ⇌ ATP + L-alanine zwitterion + UDP-N-acetyl-alpha-D-muramate  (intracellular)
   Genes: murC [Rsl_393] or MetaCyc_GJCO_333_MONOMER
   KEGG R03193

4. L-Glutamine amidohydrolase, EC 1.4.1.13, 1.4.7.1, 3.5.1.2, 3.5.1.38, 4.3.3.6, 6.3.5.4, 6.3.5.5
   H2O + L-glutamine zwitterion ⇌ NH4(+) + L-glutamate  (intracellular)
   Genes: RSL_RS03460 [Rsl_779]
   KEGG R00256

5. L-glutamate:NAD+ oxidoreductase (deaminating), EC 1.4.1.2, 1.4.1.3, 1.4.1.4
   H2O + NAD(+) + L-glutamate ⇌ H(+) + NADH(2-) + NH4(+) + 2-oxoglutarate  (intracellular)
   Genes: RSL_RS06010 [Rsl_1346] or RSL_RS00650 [Rsl_148] or MetaCyc_GJCO_1140_MONOMER
   KEGG R00243

6. L-Glutamate:NADP+ oxidoreductase (deaminating), EC 1.4.1.13, 1.4.1.2, 1.4.1.3, 1.4.1.4
   H2O + NADP(+) + L-glutamate ⇌ H(+) + NH4(+) + 2-oxoglutarate + NADPH  (intracellular)
   Genes: RSL_RS06010 [Rsl_1346] or RSL_RS00650 [Rsl_148]
   KEGG R00248

Genes: RSL_RS06010, RSL_RS00650, MetaCyc_GJCO_1140_MONOMER, murC, MetaCyc_GJCO_333_MONOMER, murD, MetaCyc_GJCO_562_MONOMER, RSL_RS03460

Subsystem: D-Glutamine and D-glutamate metabolism